Vesicle trafficking > endocytic trafficking > Retromer-mediated protein recycling > Retromer complex > component VPS35
Davidia involucrata, MapMan bin assignment (PLAZA 5.0)

Identifier: 22.4.2.1.1
Parent bin: Vesicle trafficking > endocytic trafficking > Retromer-mediated protein recycling > Retromer complex

Genes assigned to this bin (4):
Dinv31868, Dinv31869, Dinv33654, Dinv40119
